Phenylalanine metabolism - Rouxiella chamberiensis
KEGG pathway rcb00360
Organism: Rouxiella chamberiensis (Prokaryotes > Bacteria > Enterobacteria > Rouxiella)
Genes are placed on KEGG's reference pathway by orthology. The organism may not use every step.
Class: Metabolism > Amino acid metabolism

[Reactions]
* Phenylpyruvate <=> L-Phenylalanine. L-Phenylalanine + 2-Oxoglutarate <=> Phenylpyruvate + L-Glutamate (R00694, EC 2.6.1.1, 2.6.1.57, 2.6.1.9). Catalysed by aspartate aminotransferase: O1V66_03620, O1V66_07250, O1V66_08955; aspartate aminotransferase: O1V66_11110; histidinol-phosphate aminotransferase: hisC (O1V66_05975); aromatic-amino-acid transaminase: O1V66_15590.
* D-Phenylalanine => Phenylpyruvate. D-Phenylalanine + H2O + Quinone <=> Phenylpyruvate + Ammonia + Hydroquinone (R01374, EC 1.4.5.1). Catalysed by D-amino-acid dehydrogenase: O1V66_05500.
* L-Phenylalanine => N-Acetyl-L-phenylalanine. Acetyl-CoA + L-Phenylalanine <=> CoA + N-Acetyl-L-phenylalanine (R00693, EC 2.3.1.53). Catalysed by L-phenylalanine/L-methionine N-acetyltransferase: O1V66_18430.
* L-Phenylalanine => 2-Phenylacetamide. L-Phenylalanine + Oxygen <=> 2-Phenylacetamide + CO2 (R00698, EC 1.11.1.21). Catalysed by catalase-peroxidase: O1V66_02970.
* Phenylethyl alcohol <=> Phenylacetaldehyde. Phenylethyl alcohol + NAD+ <=> Phenylacetaldehyde + NADH + H+ (R02611, EC 1.1.1.90). Catalysed by aryl-alcohol dehydrogenase: O1V66_11680.
